Methionine biosynthesis II

Organism: Theobroma cacao
Source: Plant Reactome R-TCA-1119400; GO: L-methionine biosynthetic process (GO:0071265)

Inferred computationally, by protein orthology, from the curated rice pathway; names of forms and residue numbers follow that pathway's proteins.

Parent pathway: Amino acid biosynthesis

Steps, following the curated links (steps without a link are placed after those that make their inputs):

Reaction 1: cystathionine beta-lyase
Reaction: H2O + CYSTA => L-homocysteine + NH3 + PYR
Takes place in: plastid stroma
Catalyst: aminotransferase (LOC_OS11G35040.1) [cytosol]
Where:
  CYSTA = cystathionine
  PYR = pyruvate
  aminotransferase (LOC_OS11G35040.1) = any of Homologues of aminotransferase / tyrosine transaminase, TCM_024360
  Homologues of aminotransferase / tyrosine transaminase = any of TCM_008178, TCM_008169, TCM_031621, TCM_008172
Next: step 2, step 3

Reaction 2: 5-methyltetrahydropteroyltriglutamate--homocysteine S-methyltransferase
Reaction: LHCYS + 5-methyltetrahydropteroyltri-L-glutamate => L-Met + tetrahydropteroyltri-L-glutamate
Takes place in: cytosol
Catalyst: Homologues of 5-methyltetrahydropteroyltriglutamate--homocysteine methyltransferase (LOC_OS12G42876.1), 5-methyltetrahydropteroyltriglutamate-homocysteine S-methyltransferase activity (EC 2.1.1.14)
Where:
  LHCYS = L-homocysteine
  5-methyltetrahydropteroyltri-L-glutamate = 5-methyltetrahydropteroyltri-L-glutamic acid
  L-Met = L-methionine zwitterion
  tetrahydropteroyltri-L-glutamate = tetrahydropteroyltri-L-glutamic acid
  Homologues of 5-methyltetrahydropteroyltriglutamate--homocysteine methyltransferase (LOC_OS12G42876.1) = any of TCM_041152, TCM_025862
Follows, from another pathway: Adenosylhomocysteinase (in S-adenosyl-L-methionine cycle)
Leads on, in another pathway, to: Methionine adenosyltransferase (in Methionine salvage pathway)

Reaction 3: S-methyl-L-methionine+L-homocysteine->L-methionine
Reaction: LHCYS + SMM => L-Met
Takes place in: cytosol
Catalyst: homocysteine S-methyltransferase, S-adenosylmethionine-homocysteine S-methyltransferase activity (EC 2.1.1.10)
Where:
  SMM = S-methyl-L-methionine zwitterion
  homocysteine S-methyltransferase = any of TCM_009906, Homologues of homocysteine S-methyltransferase protein (LOC_OS12G41390.1)
  Homologues of homocysteine S-methyltransferase protein (LOC_OS12G41390.1) = any of TCM_020674, TCM_004302
Follows, from another pathway: Methionine S-methyltransferase (in S-methylmethionine cycle)
Leads on, in another pathway, to: Methionine S-methyltransferase (in S-methylmethionine cycle)

Reaction 4: homoserine kinase
Reaction: homoserine + ATP => O-phospho-L-homoserine + ADP
Takes place in: plastid stroma
Catalyst: TCM_007575 [cytosol], homoserine kinase activity (EC 2.7.1.39)
Where:
  homoserine = L-homoserine
Follows, from another pathway: homoserine dehydrogenase (in Homoserine biosynthesis)
Leads on, in another pathway, to: threonine synthase (in Threonine biosynthesis from homoserine)

Reaction 5: homocysteine S-methyltransferase
Reaction: LHCYS + AdoMet => AdoHcy + L-Met
Takes place in: cytosol
Catalyst: homocysteine S-methyltransferase
Where:
  AdoMet = S-adenosyl-L-methionine zwitterion
  AdoHcy = S-adenosyl-L-homocysteine zwitterion

Participating genes (11): TCM_004302, TCM_007575, TCM_008169, TCM_008172, TCM_008178, TCM_009906, TCM_020674, TCM_024360, TCM_025862, TCM_031621, TCM_041152